Heme O biosynthesis in Francisella frigiditurris

Class: Porphyrin-containing compound metabolism. Proteins placed by automatic annotation (unreviewed entries).

Sub-pathway: heme O from protoheme
Step 1 of 1: heme o synthase (EC 2.5.1.141). Genes: cyoE (KX01_694, A0A1J0KV49)
  heme b + (2E,6E)-farnesyl diphosphate + H2O = Fe(II)-heme o + diphosphate [RHEA:28070]
